# Glycolysis / Gluconeogenesis - Frankia casuarinae
KEGG pathway fra00010
Organism: Frankia casuarinae (Prokaryotes > Bacteria > Actinomycetota > Frankia)
Derived from the reference map by orthology, which does not show that the pathway is active here.
Class: Metabolism > Carbohydrate metabolism

Glycolysis (Embden-Meyerhof pathway), glucose => pyruvate (module M00001, complete in this genome)
(1) alpha-D-Glucose => alpha-D-Glucose 6-phosphate. ATP + alpha-D-Glucose <=> ADP + alpha-D-Glucose 6-phosphate (R01786, EC 2.7.1.2). Catalysed by glucokinase: Francci3_3092, Francci3_3653. Alternatively: Polyphosphate + alpha-D-Glucose <=> Polyphosphate + alpha-D-Glucose 6-phosphate (R02189, EC 2.7.1.63). Catalysed by polyphosphate glucokinase: Francci3_3492.
(2) alpha-D-Glucose 6-phosphate <=> D-Fructose 6-phosphate (R13199, EC 5.3.1.9). Catalysed by glucose-6-phosphate isomerase: Francci3_0045; glucose/mannose-6-phosphate isomerase: Francci3_0753.
(3) D-Fructose 6-phosphate => D-Fructose 1,6-bisphosphate. ATP + D-Fructose 6-phosphate <=> ADP + D-Fructose 1,6-bisphosphate (R00756, EC 2.7.1.11). Catalysed by 6-phosphofructokinase 1: Francci3_2843; ATP-dependent phosphofructokinase / diphosphate-dependent phosphofructokinase: Francci3_3085.
(4) D-Fructose 1,6-bisphosphate <=> Glycerone phosphate + D-Glyceraldehyde 3-phosphate (R01068, EC 4.1.2.13). Catalysed by fructose-bisphosphate aldolase, class II: Francci3_4364.
(5) Glycerone phosphate <=> D-Glyceraldehyde 3-phosphate. D-Glyceraldehyde 3-phosphate <=> Glycerone phosphate (R01015, EC 5.3.1.1). Catalysed by triosephosphate isomerase (TIM): Francci3_1639.
(6) D-Glyceraldehyde 3-phosphate <=> 3-Phospho-D-glyceroyl phosphate. D-Glyceraldehyde 3-phosphate + Orthophosphate + NAD+ <=> 3-Phospho-D-glyceroyl phosphate + NADH + H+ (R01061, EC 1.2.1.12). Catalysed by glyceraldehyde 3-phosphate dehydrogenase (phosphorylating): Francci3_4022, Francci3_1637.
(7) 3-Phospho-D-glyceroyl phosphate <=> 3-Phospho-D-glycerate. ATP + 3-Phospho-D-glycerate <=> ADP + 3-Phospho-D-glyceroyl phosphate (R01512, EC 2.7.2.3). Catalysed by phosphoglycerate kinase: Francci3_1638.
(8) 3-Phospho-D-glycerate <=> 2-Phospho-D-glycerate. 2-Phospho-D-glycerate <=> 3-Phospho-D-glycerate (R01518, EC 5.4.2.11). Catalysed by 2,3-bisphosphoglycerate-dependent phosphoglycerate mutase: Francci3_0468; 2,3-bisphosphoglycerate-dependent phosphoglycerate mutase: Francci3_2350.
(9) 2-Phospho-D-glycerate <=> Phosphoenolpyruvate. 2-Phospho-D-glycerate <=> Phosphoenolpyruvate + H2O (R00658, EC 4.2.1.11). Catalysed by enolase 1/2/3: Francci3_3923.
(10) Phosphoenolpyruvate => Pyruvate. ATP + Pyruvate <=> ADP + Phosphoenolpyruvate (R00200, EC 2.7.1.40). Catalysed by pyruvate kinase: Francci3_1678.

Gluconeogenesis, oxaloacetate => fructose-6P (module M00003, complete in this genome)
(1) Oxaloacetate => Phosphoenolpyruvate. GTP + Oxaloacetate <=> GDP + Phosphoenolpyruvate + CO2 (R00431, EC 4.1.1.32). Catalysed by phosphoenolpyruvate carboxykinase (GTP): Francci3_3897. Alternatively: ITP + Oxaloacetate <=> IDP + Phosphoenolpyruvate + CO2 (R00726, EC 4.1.1.32). Catalysed by phosphoenolpyruvate carboxykinase (GTP): Francci3_3897.
(2) Phosphoenolpyruvate <=> 2-Phospho-D-glycerate. Reaction R00658 (Francci3_3923), as in step 9 of module M00001.
(3) 2-Phospho-D-glycerate <=> 3-Phospho-D-glycerate. Reaction R01518 (Francci3_0468, Francci3_2350), as in step 8 of module M00001.
(4) 3-Phospho-D-glycerate <=> 3-Phospho-D-glyceroyl phosphate. Reaction R01512 (Francci3_1638), as in step 7 of module M00001.
(5) 3-Phospho-D-glyceroyl phosphate <=> D-Glyceraldehyde 3-phosphate. Reaction R01061 (Francci3_4022, Francci3_1637), as in step 6 of module M00001.
(6) D-Glyceraldehyde 3-phosphate <=> Glycerone phosphate. Reaction R01015 (Francci3_1639), as in step 5 of module M00001.
(7) Glycerone phosphate + D-Glyceraldehyde 3-phosphate <=> D-Fructose 1,6-bisphosphate. Reaction R01068 (Francci3_4364), as in step 4 of module M00001.
(8) D-Fructose 1,6-bisphosphate => D-Fructose 6-phosphate. D-Fructose 1,6-bisphosphate + H2O <=> D-Fructose 6-phosphate + Orthophosphate (R00762, EC 3.1.3.11). Catalysed by fructose-1,6-bisphosphatase II: Francci3_3876.

Pyruvate oxidation, pyruvate => acetyl-CoA (module M00307, complete in this genome)
(1) Pyruvate + Thiamin diphosphate => 2-(alpha-Hydroxyethyl)thiamine diphosphate. Pyruvate + Thiamin diphosphate <=> 2-(alpha-Hydroxyethyl)thiamine diphosphate + CO2 (R00014, EC 1.2.4.1). Catalysed by pyruvate dehydrogenase E1 component: Francci3_1895, Francci3_3057.
(2) 2-(alpha-Hydroxyethyl)thiamine diphosphate + Enzyme N6-(lipoyl)lysine <=> [Dihydrolipoyllysine-residue acetyltransferase] S-acetyldihydrolipoyllysine + Thiamin diphosphate (R03270, EC 1.2.4.1). Catalysed by pyruvate dehydrogenase E1 component: Francci3_1895, Francci3_3057.
(3) [Dihydrolipoyllysine-residue acetyltransferase] S-acetyldihydrolipoyllysine <=> Acetyl-CoA + Enzyme N6-(dihydrolipoyl)lysine. Acetyl-CoA + Enzyme N6-(dihydrolipoyl)lysine <=> CoA + [Dihydrolipoyllysine-residue acetyltransferase] S-acetyldihydrolipoyllysine (R02569, EC 2.3.1.12). Catalysed by pyruvate dehydrogenase E2 component (dihydrolipoyllysine-residue acetyltransferase): Francci3_3135.
Alternative to steps 1-3: Pyruvate => Acetyl-CoA. Pyruvate + CoA + NAD+ <=> Acetyl-CoA + CO2 + NADH + H+ (R00209, EC 1.2.1.104). Catalysed by pyruvate dehydrogenase E1 component: Francci3_1895, Francci3_3057; dihydrolipoyl dehydrogenase: Francci3_3134; pyruvate dehydrogenase E2 component (dihydrolipoyllysine-residue acetyltransferase): Francci3_3135. Alternatively: 2 Reduced ferredoxin + Acetyl-CoA + CO2 + 2 H+ <=> 2 Oxidized ferredoxin + Pyruvate + CoA (R01196, EC 1.2.7.1, 1.2.7.11). Catalysed by pyruvate ferredoxin oxidoreductase gamma subunit: Francci3_3248; 2-oxoglutarate/2-oxoacid ferredoxin oxidoreductase subunit alpha: Francci3_4474, Francci3_0555; 2-oxoglutarate/2-oxoacid ferredoxin oxidoreductase subunit beta: Francci3_0554, Francci3_4473; pyruvate-ferredoxin/flavodoxin oxidoreductase: Francci3_2027. Alternatively: Pyruvate + CoA + Oxidized flavodoxin <=> Acetyl-CoA + CO2 + Reduced flavodoxin (R10866, EC 1.2.8.1). Catalysed by pyruvate-ferredoxin/flavodoxin oxidoreductase: Francci3_2027.
(4) Enzyme N6-(dihydrolipoyl)lysine <=> Enzyme N6-(lipoyl)lysine. Enzyme N6-(dihydrolipoyl)lysine + NAD+ <=> Enzyme N6-(lipoyl)lysine + NADH + H+ (R07618, EC 1.8.1.4). Catalysed by dihydrolipoyl dehydrogenase: Francci3_3134.

Further reactions
beta-D-Glucose => beta-D-Glucose 6-phosphate. ATP + beta-D-Glucose <=> ADP + beta-D-Glucose 6-phosphate (R01600, EC 2.7.1.2). Catalysed by glucokinase: Francci3_3092, Francci3_3653.
beta-D-Glucose => beta-D-Glucose 6-phosphate. Polyphosphate + beta-D-Glucose <=> Polyphosphate + beta-D-Glucose 6-phosphate (R02187, EC 2.7.1.63). Catalysed by polyphosphate glucokinase: Francci3_3492.
alpha-D-Glucose 6-phosphate <=> beta-D-Glucose 6-phosphate (R02739, EC 5.3.1.9). Catalysed by glucose-6-phosphate isomerase: Francci3_0045; glucose/mannose-6-phosphate isomerase: Francci3_0753.
alpha-D-Glucose 6-phosphate <=> beta-D-Fructose 6-phosphate (R02740, EC 5.3.1.9). Catalysed by glucose-6-phosphate isomerase: Francci3_0045; glucose/mannose-6-phosphate isomerase: Francci3_0753.
D-Fructose 6-phosphate <=> D-Fructose 1,6-bisphosphate. Diphosphate + D-Fructose 6-phosphate <=> Orthophosphate + D-Fructose 1,6-bisphosphate (R00764, EC 2.7.1.90). Catalysed by ATP-dependent phosphofructokinase / diphosphate-dependent phosphofructokinase: Francci3_3085.
Pyruvate <=> Phosphoenolpyruvate. ATP + Pyruvate + Orthophosphate <=> AMP + Phosphoenolpyruvate + Diphosphate (R00206, EC 2.7.9.1). Catalysed by pyruvate, orthophosphate dikinase: Francci3_1276.
Acetate => Acetyl-CoA. ATP + Acetate + CoA <=> AMP + Diphosphate + Acetyl-CoA (R00235, EC 6.2.1.1). Catalysed by acetyl-CoA synthetase: Francci3_4026, Francci3_3663.
Acetaldehyde <=> Acetate. Acetaldehyde + NADP+ + H2O <=> Acetate + NADPH + H+ (R00711, EC 1.2.1.-). Catalysed by aldehyde dehydrogenase: Francci3_2944.
Ethanol <=> Acetaldehyde. Ethanol + NAD+ <=> Acetaldehyde + NADH + H+ (R00754, EC 1.1.1.1). Catalysed by alcohol dehydrogenase, propanol-preferring: Francci3_2945, Francci3_0264.
D-Glucose 1-phosphate <=> alpha-D-Glucose 6-phosphate (R00959, EC 5.4.2.2). Catalysed by phosphoglucomutase: Francci3_1231.

Modules complete in this genome
Glycolysis, core module involving three-carbon compounds (M00002)
Gluconeogenesis, oxaloacetate => fructose-6P (M00003)
Glycolysis (Embden-Meyerhof pathway), glucose => pyruvate (M00001)
Pyruvate oxidation, pyruvate => acetyl-CoA (M00307)
